Biotin biosynthesis in Gordonia aichiensis NBRC 108223

Class: Cofactor biosynthesis. Proteins placed by automatic annotation (unreviewed entries).

Sub-pathway: 7,8-diaminononanoate from 8-amino-7-oxononanoate (SAM route)
Step 1 of 1: adenosylmethionine--8-amino-7-oxononanoate transaminase (EC 2.6.1.62). Genes: bioA (GOACH_16_01170, L7KLI2)
  (8S)-8-amino-7-oxononanoate + S-adenosyl-L-methionine = S-adenosyl-4-methylsulfanyl-2-oxobutanoate + (7R,8S)-7,8-diammoniononanoate [RHEA:16861]

Sub-pathway: biotin from 7,8-diaminononanoate
Step 1 of 2: dethiobiotin synthase (EC 6.3.3.3). Genes: bioD (GOACH_16_01190, L7KP52)
  (7R,8S)-7,8-diammoniononanoate + CO2 + ATP = (4R,5S)-dethiobiotin + ADP + phosphate + 3 H(+) [RHEA:15805]
Step 2 of 2: biotin synthase (EC 2.8.1.6). Genes: bioB (GOACH_16_01200, L7KPU5)
  (4R,5S)-dethiobiotin + (sulfur carrier)-SH + 2 reduced [2Fe-2S]-[ferredoxin] + 2 S-adenosyl-L-methionine = (sulfur carrier)-H + biotin + 2 5'-deoxyadenosine + 2 L-methionine + 2 oxidized [2Fe-2S]-[ferredoxin] [RHEA:22060]
